N-acetylneuraminate metabolism in Halobacterium jilantaiense

Class: Amino-sugar metabolism. Proteins placed by automatic annotation (unreviewed entries).

Member: CMP-N-acetylneuraminate monooxygenase (EC 1.14.18.2). Genes: SAMN04487945_1637 (A0A1I0PEZ1)
  CMP-N-acetyl-beta-neuraminate + 2 Fe(II)-[cytochrome b5] + O2 + 2 H(+) = CMP-N-glycoloyl-beta-neuraminate + 2 Fe(III)-[cytochrome b5] + H2O [RHEA:16145]
